Organism: Zobellella taiwanensis. Proteins placed by automatic annotation (unreviewed entries).

Sub-pathway: L-glutamate from L-proline
Step 2 of 2: L-glutamate gamma-semialdehyde dehydrogenase (EC 1.2.1.88); proline dehydrogenase (EC 1.5.5.2). Genes: C7I36_07525 (A0A2P7R205), C7I36_02285 (A0A2P7RAG9)
  L-glutamate 5-semialdehyde + NAD(+) + H2O = L-glutamate + NADH + 2 H(+) [RHEA:30235]
  L-proline + a quinone = (S)-1-pyrroline-5-carboxylate + a quinol + H(+) [RHEA:23784]

Pathway: L-proline degradation into L-glutamate (amino-acid degradation) in Zobellella taiwanensis.
